One subsystem of AGORA2 Bacillus amyloliquefaciens subsp amyloliquefaciens DC 12, a genome-scale metabolic model of Bacillus amyloliquefaciens subsp amyloliquefaciens DC 12, version 2.01: 83 reactions and 38 genes.

- CMP + 2 H+ + Plasmenylethanolamine ⇌ 1-Alkenyl-2-acylglycerol + CDP-ethanolamine(1-) in the cytosol. R07384, encoded by g.207940.CDS.617. MetaNetX MNXR17268.
- N-Acetyl-beta-D-mannosaminyl-1,4-N-acetyl-D- glucosaminyldiphosphoundecaprenol + 45 CDPglycerol ⇌ 45 CMP + 45 H+ + Prenol-45n teichoic acid in the cytosol. CDP-glycerol polyglycerophosphate glycerophosphotransferase, encoded by g.207940.CDS.2427 and g.207940.CDS.2187. MetaNetX MNXR28650.
- 45 D-alanine + 45 ATP + Prenol-45n teichoic acid → 45 AMP + 45 H2O + 45 Diphosphate + Prenol-45n teichoic acid-alanine substituted in the cytosol. D-alanine-polyphosphoribitol ligase, encoded by g.207940.CDS.2263 and g.207940.CDS.2610 and g.207940.CDS.2521 and g.207940.CDS.2229. MetaNetX MNXR28649.
- Peptidoglycan polymer (n-1 subunits) + Prenol-45n teichoic acid-alanine substituted ⇌ glycerol teichoic acid (n=45), linked, D-ala substituted + Undecaprenyl phosphate in the cytosol. Teichoic acid D-alanine substituted export, encoded by g.207940.CDS.1954 and g.207940.CDS.2097. MetaNetX MNXR28654.
- UDP-N-acetyl-alpha-D-glucosamine(2-) + Undecaprenyl phosphate → UMP + Undecaprenyl diphospho N-acetyl-glucosamine in the cytosol. UDP-N-acetylglucosamine:undecaprenylphosphate N-acetylglucosamine -1-phosphate transferase (EC 2.7.8.33), encoded by g.207940.CDS.2915. MetaNetX MNXR81467.
- H2O + 30 UDP-N-acetyl-D-galactosamine(2-) + 30 UDPglucose ⇌ minor teichoic acid (acetylgalactosamine glucose phosphate, n=30) + 30 UDP + 30 UMP in the cytosol. Minor teichoic acid synthesis (n=30), no gene assigned. MetaNetX MNXR84311.
- 45 UDP-N-acetyl-D-galactosamine(2-) + 45 UDP-D-glucuronate ⇌ 45 H+ + teichuronic acid (GlcA + GalNac, 45 repeating unit) + 45 UDP + 45 UMP in the cytosol. teichuronic acid n=45 unlinked GalNAc-GlcA repeated, encoded by g.207940.CDS.2312 and unknown gene and g.207940.CDS.2232 and g.207940.CDS.2078 and g.207940.CDS.2347 and g.207940.CDS.2000. MetaNetX MNXR67395.
- UDP-N-acetylmuramoyl-L-alanyl-gamma-D-glutamyl-L-lysyl-D-alanyl-D-alanine + Undecaprenyl phosphate → Undecaprenyl-diphospho-N-acetylmuramoyl-L-alanyl-gamma-D-glutamyl-L-lysyl-D-alanyl-D-alanine + UMP in the cytosol. phospho-N-acetylmuramoyl-pentapeptide-transferase (gamma-glutamate) (EC 2.7.8.13), encoded by g.207940.CDS.617. MetaNetX MNXR55822.
- Undecaprenyl-diphospho-N-acetylmuramoyl-L-alanyl-gamma-D-glutamyl-L-lysyl-D-alanyl-D-alanine + UDP-N-acetyl-alpha-D-glucosamine(2-) → H+ + Undecaprenyl-diphospho-N-acetylmuramoyl-(N-acetylglucosamine)-L-alanyl-gamma-D-glutamyl-L-lysyl-D-alanyl-D-alanine + UDP in the cytosol. UDP-N-acetylglucosamine-N-acetylmuramyl-(pentapeptide)pyrophosphoryl-undecaprenol N-acetylglucosamine transferase (EC 2.4.1.227), encoded by g.207940.CDS.180. MetaNetX MNXR55984.
- ATP + Ammonium + Undecaprenyl-diphospho-N-acetylmuramoyl-(N-acetylglucosamine)-L-alanyl-gamma-D-glutamyl-L-lysyl-D-alanyl-D-alanine → ADP + H+ + phosphate + Undecaprenyl-diphospho-N-acetylmuramoyl-(N-acetylglucosamine)-L-alanyl-D-isoglutaminyl-L-lysyl-D-alanyl-D-alanine in the cytosol. glutamine synthetase (uaaGgla) (EC 6.3.1.2), encoded by g.207940.CDS.1711. MetaNetX MNXR83020.
- Undecaprenyl phosphate + UDP-N-acetylmuramoyl-L-alanyl-D-glutamyl-meso-2,6-diaminopimeloyl-D-alanyl-D-alanine → Undecaprenyl-diphospho-N-acetylmuramoyl-L-alanyl-D-glutamyl-meso-2,6-diaminopimeloyl-D-alanyl-D-alanine + UMP in the cytosol. phospho-N-acetylmuramoyl-pentapeptide-transferase (meso-2,6-diaminopimelate) (EC 2.7.8.13), encoded by g.207940.CDS.617. MetaNetX MNXR4101.
- UDP-N-acetyl-alpha-D-glucosamine(2-) + Undecaprenyl-diphospho-N-acetylmuramoyl-L-alanyl-D-glutamyl-meso-2,6-diaminopimeloyl-D-alanyl-D-alanine → H+ + Undecaprenyl-diphospho-N-acetylmuramoyl-(N-acetylglucosamine)-L-ala-D-glu-meso-2,6-diaminopimeloyl-D-ala-D-ala + UDP in the cytosol. UDP-N-acetylglucosamine-N-acetylmuramyl-(pentapeptide)pyrophosphoryl-undecaprenol N-acetylglucosamine transferase (EC 2.4.1.227), encoded by g.207940.CDS.180. MetaNetX MNXR55985.
- ATP + Ammonium + Undecaprenyl-diphospho-N-acetylmuramoyl-(N-acetylglucosamine)-L-ala-D-glu-meso-2,6-diaminopimeloyl-D-ala-D-ala → ADP + H+ + phosphate + Undecaprenyl-diphospho-N-acetylmuramoyl-(N-acetylglucosamine)-L-alanyl-D-glutaminyl-meso-2,6-diaminopimeloyl-D-alanyl-D-alanine in the cytosol. glutamine synthetase (uaagmda) (EC 6.3.1.2), encoded by g.207940.CDS.1711. MetaNetX MNXR83021.
- Peptidoglycan polymer (n-1 subunits) + H+ + Undecaprenyl-diphospho-N-acetylmuramoyl-(N-acetylglucosamine)-L-ala-D-glu-meso-2,6-diaminopimeloyl-D-ala-D-ala → Peptidoglycan polymer (n subunits) + CO2 + Undecaprenyl diphosphate in the cytosol. Peptidoglycan subunit synthesis, encoded by g.207940.CDS.773 or g.207940.CDS.2306 or g.207940.CDS.3160 or g.207940.CDS.1453. MetaNetX MNXR67415.
- H2O + Undecaprenyl diphosphate → H+ + phosphate + Undecaprenyl phosphate in the cytosol. undecaprenyl-diphosphatase (EC 3.6.1.27), encoded by g.207940.CDS.3376. MetaNetX MNXR55989.
- Peptidoglycan polymer (n-1 subunits) + Prenol-45n teichoic acid-glucose substituted ⇌ glycerol teichoic acid (n=45), linked, glucose substituted + Undecaprenyl phosphate in the cytosol. Teichoic acid glucose substituted export, encoded by g.207940.CDS.1954 and g.207940.CDS.2097. MetaNetX MNXR28653.
- Peptidoglycan polymer (n-1 subunits) + Prenol-45n teichoic acid ⇌ glycerol teichoic acid (n=45), linked, unsubstituted + Undecaprenyl phosphate in the cytosol. Teichoic acid unsubstituted export, encoded by g.207940.CDS.1954 and g.207940.CDS.2097. MetaNetX MNXR28652.
- Prenol-45n teichoic acid + 45 UDPglucose ⇌ 45 H+ + Prenol-45n teichoic acid-glucose substituted + 45 UDP in the cytosol. Polyglycerol-phosphate alpha-glucosyltransferase, encoded by g.207940.CDS.2569. MetaNetX MNXR80491.
- Ethanolamine → Acetaldehyde + Ammonium in the cytosol. Ethanolamine ammonia-lyase (EC 4.3.1.7), encoded by g.207940.CDS.3671. Rhea 15316; KEGG R00749; MetaNetX MNXR97968.
- Ethanolamine + phosphate → (2-Aminoethyl)phosphonate + Hydrogen peroxide in the cytosol. Ethanolamine phosphorylase (EC 4.99.1.-), encoded by g.207940.CDS.837. MetaNetX MNXR15609.
- Acetyl-CoA + D-Glucosamine 1-phosphate → N-Acetyl-D-glucosamine 1-phosphate + CoA + H+ in the cytosol. glucosamine-1-phosphate N-acetyltransferase (EC 2.3.1.157), encoded by g.207940.CDS.4081 and g.207940.CDS.4081. MetaNetX MNXR2417.
- ATP + Ammonium + Undecaprenyl-diphospho-N-acetylmuramoyl-(N-acetylglucosamine)-L-alanyl-D-glutamyl-L-lysyl-D-alanyl-D-alanine → ADP + H+ + phosphate + Undecaprenyl-diphospho-N-acetylmuramoyl-(N-acetylglucosamine)-L-alanyl-D-glutaminyl-L-lysyl-D-alanyl-D-alanine in the cytosol. glutamine synthetase (uaaAgld) (EC 6.3.1.2), encoded by g.207940.CDS.1711. MetaNetX MNXR83019.
- Glycerol 3-phosphate + fa6coa,Iso-C16:0 CoA Isohexadecanoyl-CoA ⇌ 1-hexadecanoyl-sn-glycerol 3-phosphate + CoA in the cytosol. Hexadecanoyl(palmitoyl)-glycerol-3-phosphate O-acyltransferase, encoded by g.207940.CDS.1433 and (g.207940.CDS.277 or g.207940.CDS.577). MetaNetX MNXR80496.
- 1,2-Diisoheptadecanoyl-sn-glycerol + UDPglucose ⇌ H+ + Monoglucosyl-1,2 diisoheptadecanoylglycerol + UDP in the cytosol. isoheptadecanoyl-UDP-glucosyltransferase (monoglucosyl), encoded by g.207940.CDS.1827. MetaNetX MNXR80528.
- Monoglucosyl-1,2 diisoheptadecanoylglycerol + UDPglucose ⇌ Diglucosyl-1,2 diisoheptadecanoylglycerol + H+ + UDP in the cytosol. isoheptadecanoyl-UDP-glucosyltransferase (diglucosyl), encoded by g.207940.CDS.1827. MetaNetX MNXR80519.
- 24 CDPglycerol + Diglucosyl-1,2 diisoheptadecanoylglycerol ⇌ 24 CMP + 24 H+ + Isoheptadecanoyllipoteichoic acid (n=24), linked, unsubstituted in the cytosol. isoheptadecanoyl-lipoteichoic acid synthesis (n=24), linked, unsubstituted (EC 2.7.8.12), encoded by g.207940.CDS.2427. MetaNetX MNXR28749.
- Isoheptadecanoyllipoteichoic acid (n=24), linked, unsubstituted + 24 UDPglucose ⇌ 24 H+ + Isoheptadecanoyllipoteichoic acid (n=24), linked, glucose substituted + 24 UDP in the cytosol. Isoheptadecanoyl-lipoteichoic acid synthesis n=24 linked glucose substituted, encoded by g.207940.CDS.2569. MetaNetX MNXR80537.
- 24 D-alanine + 24 ATP + Isoheptadecanoyllipoteichoic acid (n=24), linked, unsubstituted → 24 AMP + 24 H2O + Isoheptadecanoyllipoteichoic acid (n=24), linked, D-alanine substituted + 24 Diphosphate in the cytosol. Isoheptadecanoyl-lipoteichoic acid synthesis n=24 unlinked D-alanine substituted, encoded by g.207940.CDS.2263. MetaNetX MNXR28776.
- Isoheptadecanoyllipoteichoic acid (n=24), linked, unsubstituted + 24 UDP-N-acetyl-alpha-D-glucosamine(2-) ⇌ 24 H+ + Isoheptadecanoyllipoteichoic acid (n=24), linked, N-acetyl-D-glucosamine + 24 UDP in the cytosol. isoheptadecanoyl-lipoteichoic acid synthesis (n=24), linked, N-acetylglucosamine substituted (EC 2.7.8.-), encoded by g.207940.CDS.2915. MetaNetX MNXR67457.
- 1,2-Diisopentadecanoyl-sn-glycerol + UDPglucose ⇌ H+ + Monoglucosyl-1,2 diisopentadecanoylglycerol + UDP in the cytosol. isopentadecanoyl-UDP-glucosyltransferase (monoglucosyl), encoded by g.207940.CDS.1827. MetaNetX MNXR80531.
- Monoglucosyl-1,2 diisopentadecanoylglycerol + UDPglucose ⇌ Diglucosyl-1,2 diisopentadecanoylglycerol + H+ + UDP in the cytosol. isopentadecanoyl-UDP-glucosyltransferase (diglucosyl), encoded by g.207940.CDS.1827. MetaNetX MNXR80522.
- 24 CDPglycerol + Diglucosyl-1,2 diisopentadecanoylglycerol ⇌ 24 CMP + 24 H+ + Isopentadecanoyllipoteichoic acid (n=24), linked, unsubstituted in the cytosol. isopentadecanoyl-lipoteichoic acid synthesis (n=24), linked, unsubstituted (EC 2.7.8.12), encoded by g.207940.CDS.2427. MetaNetX MNXR28752.
- Isopentadecanoyllipoteichoic acid (n=24), linked, unsubstituted + 24 UDPglucose ⇌ 24 H+ + Isopentadecanoyllipoteichoic acid (n=24), linked, glucose substituted + 24 UDP in the cytosol. Isopentadecanoyl-lipoteichoic acid synthesis n=24 linked glucose substituted, encoded by g.207940.CDS.2569. MetaNetX MNXR80540.
- 24 D-alanine + 24 ATP + Isopentadecanoyllipoteichoic acid (n=24), linked, unsubstituted → 24 AMP + 24 H2O + Isopentadecanoyllipoteichoic acid (n=24), linked, D-alanine substituted + 24 Diphosphate in the cytosol. Isopentadecanoyl-lipoteichoic acid synthesis n=24 unlinked D-alanine substituted, encoded by g.207940.CDS.2263. MetaNetX MNXR28779.
- Isopentadecanoyllipoteichoic acid (n=24), linked, unsubstituted + 24 UDP-N-acetyl-alpha-D-glucosamine(2-) ⇌ 24 H+ + Isopentadecanoyllipoteichoic acid (n=24), linked, N-acetyl-D-glucosamine + 24 UDP in the cytosol. isopentadecanoyl-lipoteichoic acid synthesis (n=24), linked, N-acetylglucosamine substituted (EC 2.7.8.-), encoded by g.207940.CDS.2915. MetaNetX MNXR67460.
- 1,2-Diisotetradecanoyl-sn-glycerol + UDPglucose ⇌ H+ + Monoglucosyl-1,2 diisotetradecanoylglycerol + UDP in the cytosol. isotetradecanoyl-UDP-glucosyltransferase (monoglucosyl), encoded by g.207940.CDS.1827. MetaNetX MNXR80530.
- Monoglucosyl-1,2 diisotetradecanoylglycerol + UDPglucose ⇌ Diglucosyl-1,2 diisotetradecanoylglycerol + H+ + UDP in the cytosol. isotetradecanoyl-UDP-glucosyltransferase (diglucosyl), encoded by g.207940.CDS.1827. MetaNetX MNXR80521.
- 24 CDPglycerol + Diglucosyl-1,2 diisotetradecanoylglycerol ⇌ 24 CMP + 24 H+ + Isotetradecanoyllipoteichoic acid (n=24), linked, unsubstituted in the cytosol. isotetradecanoyl-lipoteichoic acid synthesis (n=24), linked, unsubstituted (EC 2.7.8.12), encoded by g.207940.CDS.2427. MetaNetX MNXR28751.
- Isotetradecanoyllipoteichoic acid (n=24), linked, unsubstituted + 24 UDPglucose ⇌ 24 H+ + Isotetradecanoyllipoteichoic acid (n=24), linked, glucose substituted + 24 UDP in the cytosol. Isotetradecanoyl-lipoteichoic acid synthesis n=24 linked glucose substituted, encoded by g.207940.CDS.2569. MetaNetX MNXR80539.
- 24 D-alanine + 24 ATP + Isotetradecanoyllipoteichoic acid (n=24), linked, unsubstituted → 24 AMP + 24 H2O + Isotetradecanoyllipoteichoic acid (n=24), linked, D-alanine substituted + 24 Diphosphate in the cytosol. Isotetradecanoyl-lipoteichoic acid synthesis n=24 unlinked D-alanine substituted, encoded by g.207940.CDS.2263. MetaNetX MNXR28778.
- Isotetradecanoyllipoteichoic acid (n=24), linked, unsubstituted + 24 UDP-N-acetyl-alpha-D-glucosamine(2-) ⇌ 24 H+ + Isotetradecanoyllipoteichoic acid (n=24), linked, N-acetyl-D-glucosamine + 24 UDP in the cytosol. isotetradecanoyl-lipoteichoic acid synthesis (n=24), linked, N-acetylglucosamine substituted (EC 2.7.8.-), encoded by g.207940.CDS.2915. MetaNetX MNXR67459.
- 1,2-Diisohexadecanoyl-sn-glycerol + UDPglucose ⇌ H+ + Monoglucosyl-1,2 diisohexadecanoylglycerol + UDP in the cytosol. isohexadecanoyl-UDP-glucosyltransferase (monoglucosyl), encoded by g.207940.CDS.1827. MetaNetX MNXR80533.
- Monoglucosyl-1,2 diisohexadecanoylglycerol + UDPglucose ⇌ Diglucosyl-1,2 diisohexadecanoylglycerol + H+ + UDP in the cytosol. isohexadecanoyl-UDP-glucosyltransferase (diglucosyl), encoded by g.207940.CDS.1827. MetaNetX MNXR80524.
- 24 CDPglycerol + Diglucosyl-1,2 diisohexadecanoylglycerol ⇌ 24 CMP + 24 H+ + Isohexadecanoyllipoteichoic acid (n=24), linked, unsubstituted in the cytosol. isohexadecanoyl-lipoteichoic acid synthesis (n=24), linked, unsubstituted (EC 2.7.8.12), encoded by g.207940.CDS.2427. MetaNetX MNXR28754.
- Isohexadecanoyllipoteichoic acid (n=24), linked, unsubstituted + 24 UDPglucose ⇌ 24 H+ + Isohexadecanoyllipoteichoic acid (n=24), linked, glucose substituted + 24 UDP in the cytosol. Isohexadecanoyl-lipoteichoic acid synthesis n=24 linked glucose substituted, encoded by g.207940.CDS.2569. MetaNetX MNXR80542.
- 24 D-alanine + 24 ATP + Isohexadecanoyllipoteichoic acid (n=24), linked, unsubstituted → 24 AMP + 24 H2O + Isohexadecanoyllipoteichoic acid (n=24), linked, D-alanine substituted + 24 Diphosphate in the cytosol. Isohexadecanoyl-lipoteichoic acid synthesis n=24 unlinked D-alanine substituted, encoded by g.207940.CDS.2263. MetaNetX MNXR28781.
- Isohexadecanoyllipoteichoic acid (n=24), linked, unsubstituted + 24 UDP-N-acetyl-alpha-D-glucosamine(2-) ⇌ 24 H+ + Isohexadecanoyllipoteichoic acid (n=24), linked, N-acetyl-D-glucosamine + 24 UDP in the cytosol. isohexadecanoyl-lipoteichoic acid synthesis (n=24), linked, N-acetylglucosamine substituted (EC 2.7.8.-), encoded by g.207940.CDS.2915. MetaNetX MNXR67462.
- 1,2-Diacyl-sn-glycerol (ditetradecanoyl, n-C14:0) + UDPglucose ⇌ H+ + Monoglucosyl-1,2 dimyristoylglycerol + UDP in the cytosol. Myristoyl-UDP-glucosyltransferase monoglucosyl, encoded by g.207940.CDS.1827. MetaNetX MNXR80526.
- Monoglucosyl-1,2 dimyristoylglycerol + UDPglucose ⇌ Diglucosyl-1,2 dimyristoylglycerol + H+ + UDP in the cytosol. Myristoyl-UDP-glucosyltransferase diglucosyl, encoded by g.207940.CDS.1827. MetaNetX MNXR80517.
- 24 CDPglycerol + Diglucosyl-1,2 dimyristoylglycerol ⇌ 24 CMP + 24 H+ + Myristoyllipoteichoic acid (n=24), linked, unsubstituted in the cytosol. myristoyl-lipoteichoic acid synthesis (n=24), linked, unsubstituted (EC 2.7.8.12), encoded by g.207940.CDS.2427. MetaNetX MNXR28747.
- Myristoyllipoteichoic acid (n=24), linked, unsubstituted + 24 UDPglucose ⇌ 24 H+ + Myristoyllipoteichoic acid (n=24), linked, glucose substituted + 24 UDP in the cytosol. Myristoyl-lipoteichoic acid synthesis n=24 linked glucose substituted, encoded by g.207940.CDS.2569. MetaNetX MNXR80535.
- 24 D-alanine + 24 ATP + Myristoyllipoteichoic acid (n=24), linked, unsubstituted → 24 AMP + 24 H2O + Myristoyllipoteichoic acid (n=24), linked, D-alanine substituted + 24 Diphosphate in the cytosol. Myristoyl-lipoteichoic acid synthesis n=24 unlinked D-alanine substituted, encoded by g.207940.CDS.2263. MetaNetX MNXR94336.
- Myristoyllipoteichoic acid (n=24), linked, unsubstituted + 24 UDP-N-acetyl-alpha-D-glucosamine(2-) ⇌ 24 H+ + Myristoyllipoteichoic acid (n=24), linked, N-acetyl-D-glucosamine + 24 UDP in the cytosol. myristoyl-lipoteichoic acid synthesis (n=24), linked, N-acetylglucosamine substituted (EC 2.7.8.-), encoded by g.207940.CDS.2915. MetaNetX MNXR67455.
- D-Glucosamine 1-phosphate ⇌ D-Glucosamine 6-phosphate in the cytosol. phosphoglucosamine mutase (EC 5.4.2.10), encoded by g.207940.CDS.3263. MetaNetX MNXR4183.
- 1,2-Diacyl-sn-glycerol (dihexadecanoyl, n-C16:0) + UDPglucose ⇌ H+ + Monoglucosyl-1,2 dipalmitoylglycerol + UDP in the cytosol. Palmitoyl-UDP-glucosyltransferase monoglucosyl, encoded by g.207940.CDS.1827. MetaNetX MNXR80525.
- Monoglucosyl-1,2 dipalmitoylglycerol + UDPglucose ⇌ Diglucosyl-1,2 dipalmitoylglycerol + H+ + UDP in the cytosol. Palmitoyl-UDP-glucosyltransferase diglucosyl, encoded by g.207940.CDS.1827. MetaNetX MNXR80516.
- 24 CDPglycerol + Diglucosyl-1,2 dipalmitoylglycerol ⇌ 24 CMP + 24 H+ + Palmitoyllipoteichoic acid (n=24), linked, unsubstituted in the cytosol. palmitoyl-lipoteichoic acid synthesis (n=24), linked, unsubstituted (EC 2.7.8.12), encoded by g.207940.CDS.2427. MetaNetX MNXR28746.
- Palmitoyllipoteichoic acid (n=24), linked, unsubstituted + 24 UDPglucose ⇌ 24 H+ + Palmitoyllipoteichoic acid (n=24), linked, glucose substituted + 24 UDP in the cytosol. Palmitoyl-lipoteichoic acid synthesis n=24 linked glucose substituted, encoded by g.207940.CDS.2569. MetaNetX MNXR80534.
- 24 D-alanine + 24 ATP + Palmitoyllipoteichoic acid (n=24), linked, unsubstituted → 24 AMP + 24 H2O + Palmitoyllipoteichoic acid (n=24), linked, D-alanine substituted + 24 Diphosphate in the cytosol. Palmitoyl-lipoteichoic acid synthesis n=24 unlinked D-alanine substituted, encoded by g.207940.CDS.2263. MetaNetX MNXR28773.
- Palmitoyllipoteichoic acid (n=24), linked, unsubstituted + 24 UDP-N-acetyl-alpha-D-glucosamine(2-) ⇌ 24 H+ + Palmitoyllipoteichoic acid (n=24), linked, N-acetyl-D-glucosamine + 24 UDP in the cytosol. palmitoyl-lipoteichoic acid synthesis (n=24), linked, N-acetylglucosamine substituted (EC 2.7.8.-), encoded by g.207940.CDS.2915. MetaNetX MNXR67454.
- Glycerol 3-phosphate + Stearoyl-CoA (n-C18:0CoA) → 1-octadecanoyl-sn-glycerol 3-phosphate + CoA in the cytosol. Stearoyl-glycerol-3-phosphate O-acyltransferase, encoded by (g.207940.CDS.277 or g.207940.CDS.577) and g.207940.CDS.1433. MetaNetX MNXR92341.
- 1,2-Diacyl-sn-glycerol (dioctadecanoyl, n-C18:0) + UDPglucose → H+ + Monoglucosyl-1,2 distearoylglycerol + UDP in the cytosol. Stearoyl-UDP-glucosyltransferase monoglucosyl, encoded by g.207940.CDS.1827. MetaNetX MNXR94335.
- Monoglucosyl-1,2 distearoylglycerol + UDPglucose → Diglucosyl-1,2 distearoylglycerol + H+ + UDP in the cytosol. Stearoyl-UDP-glucosyltransferase diglucosyl, encoded by g.207940.CDS.1827. MetaNetX MNXR80518.
- 24 CDPglycerol + Diglucosyl-1,2 distearoylglycerol ⇌ 24 CMP + 24 H+ + Stearoyllipoteichoic acid (n=24), linked, unsubstituted in the cytosol. stearoyl-lipoteichoic acid synthesis (n=24), linked, unsubstituted (EC 2.7.8.12), encoded by g.207940.CDS.2427. MetaNetX MNXR28748.
- Stearoyllipoteichoic acid (n=24), linked, unsubstituted + 24 UDPglucose ⇌ 24 H+ + Stearoyllipoteichoic acid (n=24), linked, glucose substituted + 24 UDP in the cytosol. Stearoyl-lipoteichoic acsd synthesis n=24 linked glucose substituted, encoded by g.207940.CDS.2569. MetaNetX MNXR80536.
- 24 D-alanine + 24 ATP + Stearoyllipoteichoic acid (n=24), linked, unsubstituted → 24 AMP + 24 H2O + 24 Diphosphate + Stearoyllipoteichoic acid (n=24), linked, D-alanine substituted in the cytosol. Stearoyl-lipoteichoic acid synthesis n=24 unlinked D-alanine substituted, encoded by g.207940.CDS.2263. MetaNetX MNXR28775.
- Stearoyllipoteichoic acid (n=24), linked, unsubstituted + 24 UDP-N-acetyl-alpha-D-glucosamine(2-) ⇌ 24 H+ + Stearoyllipoteichoic acid (n=24), linked, N-acetyl-D-glucosamine + 24 UDP in the cytosol. stearoyl-lipoteichoic acid synthesis (n=24), linked, N-acetylglucosamine substituted (EC 2.7.8.-), encoded by g.207940.CDS.2915. MetaNetX MNXR67456.
- Glycerol 3-phosphate + Tetradecanoyl-CoA (n-C14:0CoA) ⇌ 1-tetradecanoyl-sn-glycerol 3-phosphate + CoA in the cytosol. Tetradecanoyl-CoA(myristoyl)-glycerol-3-phosphate O-acyltransferase, encoded by (g.207940.CDS.277 or g.207940.CDS.577) and g.207940.CDS.1433. MetaNetX MNXR28660.
- dTDP-4-dehydro-6-deoxy-alpha-D-glucose(2-) → dTDP-4-dehydro-6-deoxy-L-mannose(2-) in the cytosol. DTDP-4-Dehydrorhamnose 3, 5-Epimerase (EC 5.1.3.13), encoded by g.207940.CDS.2697. MetaNetX MNXR74752.
- 24 CDPglycerol + Diglucosyl-1,2 dianteisopentadecanoylglycerol ⇌ Anteisopentadecanoyllipoteichoic acid (n=24), linked, unsubstituted + 24 CMP + 24 H+ in the cytosol. anteisopentadecanoyl-lipoteichoic acid synthesis (n=24), linked, unsubstituted (EC 2.7.8.12), encoded by g.207940.CDS.2427. MetaNetX MNXR28753.
- Anteisopentadecanoyllipoteichoic acid (n=24), linked, unsubstituted + 24 UDPglucose ⇌ Anteisopentadecanoyllipoteichoic acid (n=24), linked, glucose substituted + 24 H+ + 24 UDP in the cytosol. Anteisopentadecanoyl-lipoteichoic acid synthesis n=24 linked glucose substituted, encoded by g.207940.CDS.2569. MetaNetX MNXR80541.
- Anteisopentadecanoyllipoteichoic acid (n=24), linked, unsubstituted + 24 D-alanine + 24 ATP → Anteisopentadecanoyllipoteichoic acid (n=24), linked, D-alanine substituted + 24 AMP + 24 H2O + 24 Diphosphate in the cytosol. Anteisopentadecanoyl-lipoteichoic acid synthesis n=24 unlinked D-alanine substituted, encoded by g.207940.CDS.2263. MetaNetX MNXR80543.
- Anteisopentadecanoyllipoteichoic acid (n=24), linked, unsubstituted + 24 UDP-N-acetyl-alpha-D-glucosamine(2-) ⇌ Anteisopentadecanoyllipoteichoic acid (n=24), linked, N-acetyl-D-glucosamine + 24 H+ + 24 UDP in the cytosol. anteisopentadecanoyl-lipoteichoic acid synthesis (n=24), linked, N-acetylglucosamine substituted (EC 2.7.8.-), encoded by g.207940.CDS.2915. MetaNetX MNXR67461.
- 24 CDPglycerol + Diglucosyl-1,2 dianteisoheptadecanoylglycerol ⇌ Anteisoheptadecanoyllipoteichoic acid (n=24), linked, unsubstituted + 24 CMP + 24 H+ in the cytosol. anteisoheptadecanoyl-lipoteichoic acid synthesis (n=24), linked, unsubstituted (EC 2.7.8.12), encoded by g.207940.CDS.2427. MetaNetX MNXR28750.
- Anteisoheptadecanoyllipoteichoic acid (n=24), linked, unsubstituted + 24 UDPglucose ⇌ Anteisoheptadecanoyllipoteichoic acid (n=24), linked, glucose substituted + 24 H+ + 24 UDP in the cytosol. Anteisoheptadecanoyl-lipoteichoic acid synthesis n=24 linked glucose substituted, encoded by g.207940.CDS.2569. MetaNetX MNXR80538.
- Anteisoheptadecanoyllipoteichoic acid (n=24), linked, unsubstituted + 24 D-alanine + 24 ATP → Anteisoheptadecanoyllipoteichoic acid (n=24), linked, D-alanine substituted + 24 AMP + 24 H2O + 24 Diphosphate in the cytosol. Anteisoheptadecanoyl-lipoteichoic acid synthesis n=24 unlinked D-alanine substituted, encoded by g.207940.CDS.2263. MetaNetX MNXR28777.
- Anteisoheptadecanoyllipoteichoic acid (n=24), linked, unsubstituted + 24 UDP-N-acetyl-alpha-D-glucosamine(2-) ⇌ Anteisoheptadecanoyllipoteichoic acid (n=24), linked, N-acetyl-D-glucosamine + 24 H+ + 24 UDP in the cytosol. anteisoheptadecanoyl-lipoteichoic acid synthesis (n=24), linked, N-acetylglucosamine substituted (EC 2.7.8.-), encoded by g.207940.CDS.2915. MetaNetX MNXR67458.
- H+ + NADPH + UDP-N-acetyl-3-O-(1-carboxyvinyl)-D-glucosamine → NADP+ + UDP-N-acetylmuramate in the cytosol. UDP-N-acetylenolpyruvoylglucosamine reductase (EC 1.1.1.158), encoded by g.207940.CDS.823. MetaNetX MNXR55988.
- L-alanine + ATP + UDP-N-acetylmuramate → ADP + H+ + phosphate + UDP-N-acetylmuramoyl-L-alanine in the cytosol. UDP-N-acetylmuramoyl-L-alanine synthetase (EC 6.3.2.8), encoded by g.207940.CDS.2457. MetaNetX MNXR55986.
- ATP + D-Glutamate + UDP-N-acetylmuramoyl-L-alanine → ADP + H+ + phosphate + UDP-N-acetylmuramoyl-L-alanyl-D-glutamate in the cytosol. UDP-N-acetylmuramoyl-L-alanyl-D-glutamate synthetase (EC 6.3.2.9), encoded by g.207940.CDS.438. MetaNetX MNXR5205.
- meso-2,6-Diaminoheptanedioate + ATP + UDP-N-acetylmuramoyl-L-alanyl-D-glutamate → ADP + H+ + phosphate + UDP-N-acetylmuramoyl-L-alanyl-D-gamma-glutamyl-meso-2,6-diaminopimelate in the cytosol. UDP-N-acetylmuramoyl-L-alanyl-D-glutamyl-meso-2,6-diaminopimelate synthetase (EC 6.3.2.13), encoded by g.207940.CDS.709. MetaNetX MNXR5186.
- D-Alanyl-D-alanine + ATP + UDP-N-acetylmuramoyl-L-alanyl-D-gamma-glutamyl-meso-2,6-diaminopimelate → ADP + H+ + phosphate + UDP-N-acetylmuramoyl-L-alanyl-D-glutamyl-meso-2,6-diaminopimeloyl-D-alanyl-D-alanine in the cytosol. UDP-N-acetylmuramoyl-L-alanyl-D-glutamyl-meso-2,6-diaminopimeloyl-D-alanyl-D-alanine synthetase (EC 6.3.2.15), encoded by g.207940.CDS.3819. MetaNetX MNXR5251.
- Farnesyl diphosphate + 8 Isopentenyl diphosphate → 8 Diphosphate + Undecaprenyl diphosphate in the cytosol. Undecaprenyl diphosphate synthase (EC 2.5.1.31), encoded by g.207940.CDS.1104. MetaNetX MNXR55990.

Subsystem: Cell wall biosynthesis